urea degradation II

Organism: Arabidopsis halleri
Source: AhalleriCyc enzyme list, placed on PMN pathways by enzyme name (computationally predicted pathway/genome database)

Steps:
1. 2 H+ + urea + H2O => 2 ammonium + CO2 (EC 3.5.1.5; UREASE-RXN)
   enzyme: urease, encoded by Ah2G17330

Genes (1): Ah2G17330

Identifier: PWY-5704
Pathway class: Urea Degradation
Evidence in the reference record: computational

Summary (from the reference record of this pathway):
Many organisms possess enzymes for the transformation of urea into ammonia and CO2. and urea carboxylase, respectively. urease catalyzes the ATP independent cleavage of the amide bonds of urea, forming ammonia and CO2 in a single step. Ureases have been described in plants, fungi, and bacteria, and have been extensively characterized. This enzyme is nickel dependent, and a number of accessory proteins are necessary for formation of the active enzyme [PMID 12896998, 17205208]. The enzyme is particularly important for the human pathogen Helicobacter pylori, which uses ammonia production by urease for raising the pH in its microenvironment, as well as for controlling the pH homeostasis within the cell [PMID 17464061]. In that organism, urease accounts for 10–15% of the total protein content of the cell [PMID 9155571]. The other route of urea conversion, catalyzed by urea carboxylase, has been reported for yeast, algae [PMID 5679987, 4556303, 6753831] and some bacteria [PMID 15090492]. It is described in urea degradation I.
